Capsule polysaccharide biosynthesis in Lactococcus hircilactis

Class: Capsule biogenesis. Proteins placed by automatic annotation (unreviewed entries).

Other members. Genes: GHI93_03485 (A0A7X1Z911)
